Glycine and Serine Metabolism in Saccharomonospora paurometabolica YIM 90007
Subsystem of EMBL GEMs Saccharomonospora paurometabolica YIM 90007, a genome-scale metabolic model of Saccharomonospora paurometabolica YIM 90007. It holds 7 reactions and 14 genes.
The model file names no subsystems; reactions are grouped by the subsystem or pathway that their identifiers have in BiGG, VMH, KEGG or MetaCyc, so a group may be only a fragment of its pathway.

- NADP+ + D-Serine ⇌ 2-Aminomalonate semialdehyde + H+ + NADPH in the cytosol. D-serine dehydrogenase, encoded by WP_007024395.1.
- NADP+ + L-Serine ⇌ 2-Aminomalonate semialdehyde + H+ + NADPH in the cytosol. L-serine dehydrogenase (EC 1.1.1.276), encoded by WP_007024395.1.
- 3-Phospho-D-glycerate + NAD+ → 3-Phosphohydroxypyruvate + H+ + NADH in the cytosol. Phosphoglycerate dehydrogenase (EC 1.1.1.95), encoded by WP_007023551.1 or WP_007024735.1 or WP_007026572.1 or WP_007027386.1 or WP_028662449.1.
- 3-Phosphohydroxypyruvate + L-Glutamate → 2-Oxoglutarate + O-Phospho-L-serine in the cytosol. Phosphoserine transaminase (EC 2.6.1.52), encoded by WP_007026011.1.
- H2O + O-Phospho-L-serine → Phosphate + L-Serine in the cytosol. Phosphoserine phosphatase (L-serine) (EC 3.1.3.3), encoded by WP_028662353.1 or WP_051442384.1.
- L-Serine + 5,6,7,8-Tetrahydrofolate ⇌ Glycine + H2O + 5,10-Methylenetetrahydrofolate in the cytosol. Glycine hydroxymethyltransferase, reversible (EC 2.1.2.1), encoded by WP_007024568.1.
- L-Serine → Ammonium + Pyruvate in the cytosol. L-serine deaminase (EC 4.3.1.19), encoded by WP_007023326.1 or WP_007024679.1 or WP_007025648.1 or WP_051442450.1.

Genes: WP_007024395.1, WP_007024568.1, WP_007023551.1, WP_007024735.1, WP_007026572.1, WP_007027386.1, WP_028662449.1, WP_007026011.1, WP_028662353.1, WP_051442384.1, WP_007023326.1, WP_007024679.1, WP_007025648.1, WP_051442450.1